FMN biosynthesis in Azospirillum palustre

Class: Cofactor biosynthesis. Proteins placed by automatic annotation (unreviewed entries).

Sub-pathway: FMN from riboflavin (ATP route)
Step 1 of 1: riboflavin kinase (EC 2.7.1.26); FAD synthase (EC 2.7.7.2). Genes: CRT60_32100 (A0A2B8B935)
  riboflavin + ATP = FMN + ADP + H(+) [RHEA:14357]
  FMN + ATP + H(+) = FAD + diphosphate [RHEA:17237]
